UDP-D-xylose biosynthesis

Organism: Ananas comosus
Source: Plant Reactome R-ACO-1119563

Inferred computationally, by protein orthology, from the curated rice pathway; names of forms and residue numbers follow that pathway's proteins.

Part of: Carbohydrate metabolism

Steps:

Step 1. UDP-glucuronate decarboxylase
Equation: UDP-GlcA → UDP-Xyl + CO2
Location: cytosol
Catalysed by: UDP-glucuronate decarboxylase., UDP-glucuronate decarboxylase activity (EC 4.1.1.35)
Where:
  UDP-GlcA = UDP-alpha-D-glucuronate(3-)
  UDP-Xyl = UDP-alpha-D-xylose(2-)
  UDP-glucuronate decarboxylase. = any of Homologues of NAD dependent epimerase/dehydratase family domain containing protein (LOC_OS03G16980.1), Aco019068.1.path1
  Homologues of NAD dependent epimerase/dehydratase family domain containing protein (LOC_OS03G16980.1) = any of LOC109718912, LOC109724295

Participating genes (3): Aco019068.1.path1, LOC109718912, LOC109724295